Organism: Rattus norvegicus (translated from human by orthology)
Modification: phosphorylation

Substrates and sites (the sources may list a subunit or partner of the modifying enzyme):
1. Akt1: Thr450 [HPRD, PhosphoSite, SIGNOR, phosphoELM; PMID 18566586]; Ser473 [REACH, SIGNOR, Sparser; PMID 15718470, 19844585, 21157483, 21592956, 22272775, 31931659, 33633735]
2. D4ADU2: Ser26 [PhosphoSite, REACH, SIGNOR, Sparser; PMID 33401748, 28648777]
3. Prkce: Thr710 [PhosphoSite, SIGNOR; PMID 21806543]
4. Sgk1: Ser421 [REACH, SIGNOR, Sparser; PMID 20832730, 21204013, 18925875]

Enzyme: Eef1a1
Protein name: Elongation factor 1-alpha 1